One subsystem of EMBL GEMs Pseudoalteromonas ulvae TC14, a genome-scale metabolic model of Pseudoalteromonas ulvae TC14: 12 reactions and 6 genes.
The model file names no subsystems; reactions are grouped by the subsystem or pathway that their identifiers have in BiGG, VMH, KEGG or MetaCyc, so a group may be only a fragment of its pathway.

reaction | equation | compartment | EC | gene rule | PMID
Murein D,D-carboxypeptidase (murein5p3p) (periplasm) | H2O + Two linked disacharide pentapeptide and tripeptide murein units (uncrosslinked, middle of chain) => D-Alanine + Two linked disacharide tetrapeptide and tripeptide murein units (uncrosslinked, middle of chain) | periplasm | 3.4.16.4 | WP_086742912.1 | -
Murein L,D-carboxypeptidase (murein4p3p) (periplasm) | H2O + Two linked disacharide tetrapeptide and tripeptide murein units (uncrosslinked, middle of chain) => D-Alanine + Two linked disacharide tripeptide murein units (uncrosslinked, middle of chain) | periplasm | 3.4.17.13 | - | -
Murein polymerizing transglycosylase | 2 Undecaprenyl-diphospho-N-acetylmuramoyl-(N-acetylglucosamine)-L-ala-D-glu-meso-2,6-diaminopimeloyl-D-ala-D-ala [cytosol] => 2 H+ [cytosol] + 2 Undecaprenyl diphosphate [cytosol] + Two linked disacharide pentapeptide murein units (uncrosslinked, middle of chain) [periplasm] | several | - | WP_086742535.1 or WP_086744752.1 or (WP_086742535.1 and WP_086742794.1) or (WP_086742794.1 and WP_086744752.1) | -
Murein crosslinking transpeptidase 1A:(A2pm->D-ala) (periplasm) | Two linked disacharide pentapeptide murein units (uncrosslinked, middle of chain) => D-Alanine + Two disacharide linked murein units, pentapeptide crosslinked tetrapeptide (A2pm->D-ala) (middle of chain) | periplasm | - | WP_086742535.1 or WP_086743211.1 or WP_086744163.1 or WP_086744752.1 | -
Murein D,D-carboxypeptidase (murein5px4p) (periplasm) | H2O + Two disacharide linked murein units, pentapeptide crosslinked tetrapeptide (A2pm->D-ala) (middle of chain) => D-Alanine + Two disacharide linked murein units, tetrapeptide corsslinked tetrapeptide (A2pm->D-ala) (middle of chain) | periplasm | 3.4.16.4 | WP_086742912.1 | -
Murein crosslinking transpeptidase 1B:(A2pm->A2pm) (periplasm) | Two linked disacharide pentapeptide murein units (uncrosslinked, middle of chain) => D-Alanyl-D-alanine + Two disacharide linked murein units, pentapeptide corsslinked tripeptide (A2pm->A2pm) (middle of chain) | periplasm | - | WP_086742535.1 or WP_086744752.1 | -
Murein D,D-carboxypeptidase (murein5p5p) (periplasm) | H2O + Two linked disacharide pentapeptide murein units (uncrosslinked, middle of chain) => D-Alanine + Two linked disacharide pentapeptide and tetrapeptide murein units (uncrosslinked, middle of chain) | periplasm | 3.4.16.4 | WP_086742912.1 | -
Murein D,D-carboxypeptidase (murein5p4p) (periplasm) | H2O + Two linked disacharide pentapeptide and tetrapeptide murein units (uncrosslinked, middle of chain) => D-Alanine + Two linked disacharide tetrapeptide murein units (uncrosslinked, middle of chain) | periplasm | 3.4.16.4 | WP_086742912.1 | -
Murein L,D-carboxypeptidase (murein4p4p) (periplasm) | H2O + Two linked disacharide tetrapeptide murein units (uncrosslinked, middle of chain) => D-Alanine + Two linked disacharide tetrapeptide and tripeptide murein units (uncrosslinked, middle of chain) | periplasm | 3.4.17.13 | - | -
Murein polymerizing transglycosylase 2 (three linked units) | Undecaprenyl-diphospho-N-acetylmuramoyl-(N-acetylglucosamine)-L-ala-D-glu-meso-2,6-diaminopimeloyl-D-ala-D-ala [cytosol] + Two linked disacharide pentapeptide murein units (uncrosslinked, middle of chain) [periplasm] => H+ [cytosol] + Undecaprenyl diphosphate [cytosol] + Three linked disacharide pentapeptide murein units (uncrosslinked, middle of chain) [periplasm] | several | - | WP_086742535.1 or WP_086744752.1 or (WP_086742535.1 and WP_086742794.1) or (WP_086742794.1 and WP_086744752.1) | -
Murein crosslinking transpeptidase 1A:(A2pm->D-ala) (periplasm) | Three linked disacharide pentapeptide murein units (uncrosslinked, middle of chain) => 2 D-Alanine + Three disacharide linked murein units (pentapeptide crosslinked tetrapeptide (A2pm->D-ala) tetrapeptide corsslinked tetrapeptide (A2pm->D-ala)) (middle of chain) | periplasm | - | WP_086742535.1 or WP_086743211.1 or WP_086744163.1 or WP_086744752.1 | -
Murein D,D-carboxypeptidase (murein5px4px4p) (periplasm) | H2O + Three disacharide linked murein units (pentapeptide crosslinked tetrapeptide (A2pm->D-ala) tetrapeptide corsslinked tetrapeptide (A2pm->D-ala)) (middle of chain) => D-Alanine + Three disacharide linked murein units (tetrapeptide crosslinked tetrapeptide (A2pm->D-ala) & tetrapeptide corsslinked tetrapeptide (A2pm->D-ala)) (middle of chain) | periplasm | 3.4.16.4 | WP_086742912.1 | -

Genes: WP_086742535.1, WP_086743211.1, WP_086744163.1, WP_086744752.1, WP_086742912.1, WP_086742794.1

Subsystem: Murein Biosynthesis